Solute transport > channels > VIC superfamily > voltage-gated calcium cation channel (TPC)
Triticum aestivum, MapMan bin assignment (PLAZA 5.0)

Identifier: 24.3.2.1
Parent bin: Solute transport > channels > VIC superfamily

Genes assigned to this bin (3):
- LOC543074 (two pore calcium channel protein 1-like)
- LOC123061888 (two pore calcium channel protein 1-like)
- LOC123078987 (two pore calcium channel protein 1-like)
